Pentose phosphate pathway in Ferribacterium limneticum 77

Genome GCF_020510565.1 (Betaproteobacteria); 4 of 8 orthologous groups present.

- Rpe, Ribulose-5-phosphate 3-epimerase (COG0036; EC 5.1.3.1): KI610_RS02420 (WP_226497103.1, 236 aa), KI610_RS03055 (WP_226497223.1, 233 aa)
- RpiA, Ribose 5-phosphate isomerase A (COG0120; EC 5.3.1.6): KI610_RS02560 (WP_226497130.1, 222 aa)
- TktA, Transketolase (COG0021; EC 2.2.1.1): KI610_RS02405 (WP_226497100.1, 681 aa), KI610_RS02475 (WP_226497113.1, 668 aa)
- TalB, Transaldolase (COG0176; EC 2.2.1.2): KI610_RS09555 (WP_226498412.1, 364 aa)
Not found in this genome: Zwf (COG0364), Pgl (COG0363), Gnd (COG0362), RpiB (COG0698)
